A KEGG organism pathway
Organism: Bombus affinis (rusty patched bumble bee) (Eukaryotes > Animals > Insects > Hymenoptera)
The steps and any description are KEGG's general ones. This genome's genes are matched to them by orthology.

## Reactions
* Phosphatidylcholine <=> Arachidonate. Phosphatidylcholine + H2O <=> 1-Acyl-sn-glycero-3-phosphocholine + Arachidonate (R01317, EC 3.1.1.4). Catalysed by secretory phospholipase A2: 126921670, Pla2 (126922743), GXIVsPLA2 (126923008), 126924779, 126924857, 126928699; calcium-independent phospholipase A2: iPLA2-VIA (126923108).
* Prostaglandin F2alpha => 15-Keto-prostaglandin F2alpha. Prostaglandin F2alpha + NAD+ <=> 15-Keto-prostaglandin F2alpha + NADH + H+ (R02683, EC 1.1.1.141). Catalysed by 15-hydroxyprostaglandin dehydrogenase (NAD): 126927111, 126927184, 126927200, 126927219.
* Prostaglandin H2 <=> Prostaglandin E2 (R02265, EC 5.3.99.3). Catalysed by microsomal prostaglandin-E synthase 2: Su(P) (126924323); cytosolic prostaglandin-E synthase: p23 (126921114).
* Prostaglandin E2 => (5Z,13E)-11alpha-Hydroxy-9,15-dioxoprost-5,13-dienoate. Prostaglandin E2 + NAD+ <=> (5Z,13E)-11alpha-Hydroxy-9,15-dioxoprost-5,13-dienoate + NADH + H+ (R02580, EC 1.1.1.141). Catalysed by 15-hydroxyprostaglandin dehydrogenase (NAD): 126927111, 126927184, 126927200, 126927219.
* (5Z,13E)-11alpha-Hydroxy-9,15-dioxoprost-5,13-dienoate => (5Z)-11alpha-Hydroxy-9,15-dioxoprostanoate. (5Z)-11alpha-Hydroxy-9,15-dioxoprostanoate + NAD+ <=> (5Z,13E)-11alpha-Hydroxy-9,15-dioxoprost-5,13-dienoate + NADH + H+ (R04556, EC 1.3.1.48). Catalysed by prostaglandin reductase 1: 126921374.
* (5Z,13E)-11alpha-Hydroxy-9,15-dioxoprost-5,13-dienoate => (5Z)-11alpha-Hydroxy-9,15-dioxoprostanoate. (5Z)-11alpha-Hydroxy-9,15-dioxoprostanoate + NADP+ <=> (5Z,13E)-11alpha-Hydroxy-9,15-dioxoprost-5,13-dienoate + NADPH + H+ (R04557, EC 1.3.1.48). Catalysed by prostaglandin reductase 1: 126921374.
* Prostaglandin E2 => Prostaglandin F2alpha. Prostaglandin F2alpha + NADP+ <=> Prostaglandin E2 + NADPH + H+ (R02581, EC 1.1.1.184, 1.1.1.189). Catalysed by carbonyl reductase 1: 126913928.
* Prostaglandin H2 <=> Prostaglandin D2 (R02266, EC 5.3.99.2). Catalysed by prostaglandin-H2 D-isomerase / glutathione transferase: GstS4 (126914611), 126914755.
* 15(S)-HPETE => (15S)-15-Hydroxy-5,8,11-cis-13-trans-eicosatetraenoate. 2 Glutathione + 15(S)-HPETE <=> Glutathione disulfide + (15S)-15-Hydroxy-5,8,11-cis-13-trans-eicosatetraenoate + H2O (R07035, EC 1.11.1.12). Catalysed by phospholipid-hydroperoxide glutathione peroxidase: 126921778.
* Leukotriene B4 => 12-Keto-leukotriene B4. Leukotriene B4 + NAD+ <=> 12-Keto-leukotriene B4 + H+ + NADH (R03863, EC 1.3.1.48). Catalysed by prostaglandin reductase 1: 126921374.
* Leukotriene B4 => 12-Keto-leukotriene B4. Leukotriene B4 + NADP+ <=> 12-Keto-leukotriene B4 + H+ + NADPH (R03864, EC 1.3.1.48). Catalysed by prostaglandin reductase 1: 126921374.
* Leukotriene C4 => Leukotriene D4. Leukotriene C4 + H2O <=> Leukotriene D4 + L-Glutamate (R09875, EC 3.4.19.14). Catalysed by gamma-glutamyltranspeptidase / glutathione hydrolase / leukotriene-C4 hydrolase: 126916691, 126921823.
* 5(S)-HPETE => 5(S)-HETE. 2 Glutathione + 5(S)-HPETE <=> Glutathione disulfide + 5(S)-HETE + H2O (R07034, EC 1.11.1.12). Catalysed by phospholipid-hydroperoxide glutathione peroxidase: 126921778.
* 12(S)-HPETE => 12(S)-HETE. 2 Glutathione + 12(S)-HPETE <=> Glutathione disulfide + 12(S)-HETE + H2O (R13043, EC 1.11.1.12). Catalysed by phospholipid-hydroperoxide glutathione peroxidase: 126921778.

This pathway is Arachidonic acid metabolism - Bombus affinis (rusty patched bumble bee).
KEGG pathway baff00590
Class: Metabolism > Lipid metabolism
